One subsystem of EMBL GEMs Sulfurospirillum arcachonense DSM 9755, a genome-scale metabolic model of Sulfurospirillum arcachonense DSM 9755: 56 reactions and 39 genes.
The model file names no subsystems; reactions are grouped by the subsystem or pathway that their identifiers have in BiGG, VMH, KEGG or MetaCyc, so a group may be only a fragment of its pathway.

reaction | equation | compartment | EC | gene rule | PMID
Adenosine deaminase | Adenosine + H+ + H2O → Inosine + Ammonium | cytosol | 3.5.4.4 | WP_024953712.1 or WP_024954760.1 | -
Insosine kinase | ATP + Inosine → ADP + H+ + IMP | cytosol | 2.7.1.73 | - | -
Adenylate kinase | AMP + ATP ⇌ 2 ADP | cytosol | 2.7.4.3 | WP_024955458.1 or WP_024955525.1 | -
Adentylate kinase (GTP) | AMP + GTP ⇌ ADP + GDP | cytosol | 2.7.4.4 | WP_024955458.1 | -
Adenylate cyclase | ATP → CAMP + Diphosphate | cytosol | 4.6.1.1 | WP_024953502.1 | -
3',5'-cyclic-nucleotide phosphodiesterase | CAMP + H2O → AMP + H+ | cytosol | 3.1.4.53 | WP_024955400.1 | -
Adenosine kinase | Adenosine + ATP → ADP + AMP + H+ | cytosol | 2.7.1.74 | WP_024955458.1 | -
Ap4A synthetase | 2 ATP + H+ → P1,P4-Bis(5'-adenosyl) tetraphosphate + Diphosphate | cytosol | 2.7.7 | WP_037940063.1 | -
Ap4A hydrolase | P1,P4-Bis(5'-adenosyl) tetraphosphate + H2O → 2 ADP + 2 H+ | cytosol | 3.6.1.41 | - | -
ATP amine hydrolysis (spontaneous) | ATP + H+ + H2O → ITP + Ammonium | cytosol | 3.5.4.18 | none (spontaneous) | -
Adentylate kinase (ITP) | AMP + ITP ⇌ ADP + IDP | cytosol | - | WP_024955458.1 | -
Nucleoside triphosphate pyrophosphorylase (itp) | H2O + ITP → H+ + IMP + Diphosphate | cytosol | 3.6.1.8 | WP_024955438.1 | -
Deoxyadenosine deaminase | Deoxyadenosine + H+ + H2O → Deoxyinosine + Ammonium | cytosol | 3.5.4.4 | WP_024953712.1 | -
Purine-nucleoside phosphorylase (Deoxyinosine) | Deoxyinosine + Phosphate ⇌ 2-Deoxy-D-ribose 1-phosphate + Hypoxanthine | cytosol | 2.4.2.4 | - | -
Purine-nucleoside phosphorylase (Deoxyadenosine) | Deoxyadenosine + Phosphate ⇌ 2-Deoxy-D-ribose 1-phosphate + Adenine | cytosol | 2.4.2.1 | - | -
Adenine phosphoribosyltransferase | Adenine + 5-Phospho-alpha-D-ribose 1-diphosphate → AMP + Diphosphate | cytosol | 2.4.2.8 | WP_024955590.1 | -
Hypoxanthine dehydrogenase | H2O + Hypoxanthine + NAD+ → H+ + NADH + Xanthine | cytosol | 1.17.1.4 | WP_024955573.1 or WP_037940766.1 | -
Xanthine phosphoribosyltransferase | 5-Phospho-alpha-D-ribose 1-diphosphate + Xanthine → Diphosphate + Xanthosine 5'-phosphate | cytosol | 2.4.2.8 | WP_024954423.1 | -
Hypoxanthine phosphoribosyltransferase (Hypoxanthine) | Hypoxanthine + 5-Phospho-alpha-D-ribose 1-diphosphate → IMP + Diphosphate | cytosol | 2.4.2.8 | WP_024954423.1 | -
Deoxyadenylate kinase | ATP + DAMP ⇌ ADP + DADP | cytosol | 2.7.4.3 | WP_024955458.1 or WP_024955525.1 | -
Nucleoside-diphosphate kinase (ATP:dADP) | ATP + DADP ⇌ ADP + DATP | cytosol | 2.7.4.6 | WP_024954860.1 | -
Deoxyguanylate kinase (dGMP:ATP) | ATP + DGMP ⇌ ADP + DGDP | cytosol | 2.7.4.8 | WP_024954246.1 | -
Nucleoside-diphosphate kinase (ATP:dGDP) | ATP + DGDP ⇌ ADP + DGTP | cytosol | 2.7.4.6 | WP_024954860.1 | -
Nucleoside triphosphate tripolyhydrolase | DGTP + H2O → Deoxyguanosine + Inorganic triphosphate | cytosol | 3.1.5.1 | WP_024953475.1 | -
Diguanylate cyclase | 2 GTP → 2 Diphosphate + Cyclic diguanosine monophosphate | cytosol | - | WP_024953676.1 or WP_024953950.1 or WP_024953971.1 or WP_024954184.1 or WP_024954239.1 or WP_024954402.1 or WP_024954416.1 or WP_024954471.1 or WP_024955070.1 or WP_024955083.1 or WP_024955425.1 or WP_024955509.1 or WP_024955530.1 or WP_051505437.1 or WP_084607354.1 | -
GTP amine hydrolysis (spontaneous) | GTP + H+ + H2O → Ammonium + XTP | cytosol | - | none (spontaneous) | -
Nucleoside triphosphate pyrophosphorylase (xtp) | H2O + XTP → H+ + Diphosphate + Xanthosine 5'-phosphate | cytosol | 3.6.1.66 | WP_024955438.1 | -
Guanine deaminase | Guanine + H+ + H2O → Ammonium + Xanthine | cytosol | 3.5.4.3 | WP_024954760.1 | -
Guanine phosphoribosyltransferase | Guanine + 5-Phospho-alpha-D-ribose 1-diphosphate → GMP + Diphosphate | cytosol | 2.4.2.8 | WP_024954423.1 | -
Guanylate kinase (GMP:ATP) | ATP + GMP ⇌ ADP + GDP | cytosol | 2.7.4.8 | WP_024954246.1 | -
Linear diguanylate phosphodiesterase | H2O + 5-Phosphoguanylyl(3->5)guanosine → 2 GMP + H+ | cytosol | - | - | -
Nucleoside-diphosphate kinase (ATP:GDP) | ATP + GDP ⇌ ADP + GTP | cytosol | 2.7.4.6 | WP_024954860.1 | -
Nucleoside-diphosphate kinase (ATP:UDP) | ATP + UDP ⇌ ADP + UTP | cytosol | 2.7.4.6 | WP_024954860.1 | -
Ribonucleoside triphosphate reductase  UTP | Reduced thioredoxin + UTP → DUTP + H2O + Oxidized thioredoxin | cytosol | 1.17.4.2 | WP_024954521.1 | -
Nucleoside-diphosphate kinase (ATP:dUDP) | ATP + DUDP ⇌ ADP + DUTP | cytosol | 2.7.4.6 | WP_024954860.1 | -
Nucleoside-diphosphate kinase (ATP:CDP) | ATP + CDP ⇌ ADP + CTP | cytosol | 2.7.4.6 | WP_024954860.1 | -
Ribonucleoside triphosphate reductase  CTP | CTP + Reduced thioredoxin → DCTP + H2O + Oxidized thioredoxin | cytosol | 1.17.4.2 | WP_024954521.1 | -
Nucleoside-diphosphate kinase (ATP:dCDP) | ATP + DCDP ⇌ ADP + DCTP | cytosol | 2.7.4.6 | WP_024954860.1 | -
Nicotinate-nucleotide adenylyltransferase | ATP + H+ + Nicotinate D-ribonucleotide ⇌ Deamino-NAD+ + Diphosphate | cytosol | 2.7.7.18 | WP_024954250.1 | -
Nucleoside triphosphate tripolyhydrolase | GTP + H2O → Guanosine + Inorganic triphosphate | cytosol | - | WP_024953475.1 | -
Guanosine kinase | ATP + Guanosine → ADP + GMP + H+ | cytosol | 2.7.1.73 | - | -
Pyruvate kinase(2) | H+ + Phosphoenolpyruvate + UDP → Pyruvate + UTP | cytosol | 2.7.1.40 | WP_024953802.1 | -
Pyruvate kinase(3) | GDP + H+ + Phosphoenolpyruvate → GTP + Pyruvate | cytosol | 2.7.1.40 | WP_024953802.1 | -
Pyruvate kinase(4) | CDP + H+ + Phosphoenolpyruvate → CTP + Pyruvate | cytosol | 2.7.1.40 | WP_024953802.1 | -
Ribonucleoside-diphosphate reductase (ADP) | ADP + Reduced thioredoxin → DADP + H2O + Oxidized thioredoxin | cytosol | 1.17.4.1 | WP_024954945.1 or (WP_024954514.1 and WP_037940317.1) | -
Ribonucleoside-diphosphate reductase (GDP) | GDP + Reduced thioredoxin → DGDP + H2O + Oxidized thioredoxin | cytosol | 1.17.4.1 | WP_024954945.1 or (WP_024954514.1 and WP_037940317.1) | -
Ribonucleoside-diphosphate reductase (CDP) | CDP + Reduced thioredoxin → DCDP + H2O + Oxidized thioredoxin | cytosol | 1.17.4.1 | WP_024954945.1 or (WP_024954514.1 and WP_037940317.1) | -
Ribonucleoside-diphosphate reductase (UDP) | Reduced thioredoxin + UDP → DUDP + H2O + Oxidized thioredoxin | cytosol | 1.17.4.1 | WP_024954945.1 or (WP_024954514.1 and WP_037940317.1) | -
Uridylate kinase (dUMP) | ATP + DUMP ⇌ ADP + DUDP | cytosol | 2.7.4.9 | WP_024955820.1 | -
Ribonucleoside triphosphate reductase  ATP | ATP + Reduced thioredoxin → DATP + H2O + Oxidized thioredoxin | cytosol | 1.17.4.2 | WP_024954521.1 | -
Ribonucleoside triphosphate reductase  GTP | GTP + Reduced thioredoxin → DGTP + H2O + Oxidized thioredoxin | cytosol | 1.17.4.2 | WP_024954521.1 | -
Thymidine kinase (ATP:thymidine) | ATP + Thymidine → ADP + DTMP + H+ | cytosol | 2.7.1.21 | WP_024955820.1 | -
DTMP kinase | ATP + DTMP ⇌ ADP + DTDP | cytosol | 2.7.4.9 | WP_024955820.1 | -
Nucleoside-diphosphate kinase (ATP:dTDP) | ATP + DTDP ⇌ ADP + DTTP | cytosol | 2.7.4.6 | WP_024954860.1 | -
Uracil phosphoribosyltransferase | 5-Phospho-alpha-D-ribose 1-diphosphate + Uracil → Diphosphate + UMP | cytosol | 2.4.2.9 | WP_024955457.1 | -
UMP kinase | ATP + UMP ⇌ ADP + UDP | cytosol | 2.7.4.4 | WP_037940683.1 | -

Genes: WP_024953712.1, WP_024954760.1, WP_024955458.1, WP_024955525.1, WP_024953502.1, WP_024955590.1, WP_037940063.1, WP_024954246.1, WP_024953676.1, WP_024953950.1, WP_024953971.1, WP_024954184.1, WP_024954239.1, WP_024954402.1, WP_024954416.1, WP_024954471.1, WP_024955070.1, WP_024955083.1, WP_024955425.1, WP_024955509.1, WP_024955530.1, WP_051505437.1, WP_084607354.1, WP_024955820.1, WP_024954423.1, WP_024955573.1, WP_037940766.1, WP_024954860.1, WP_024954250.1, WP_024955438.1, WP_024953475.1, WP_024955400.1, WP_024953802.1, WP_024954945.1, WP_024954514.1, WP_037940317.1, WP_024954521.1, WP_037940683.1, WP_024955457.1

Subsystem: Nucleotide Salvage Pathway